Nucleotide metabolism > purines > ribonucleotide (RN) anabolism > bifunctional 5-aminoimidazole-4-carboxamide RN transformylase and IMP cyclohydrolase
Vaccinium macrocarpon, MapMan bin assignment (PLAZA 5.0)

Identifier: 6.1.1.9
Parent bin: Nucleotide metabolism > purines > ribonucleotide (RN) anabolism

Genes assigned to this bin (1):
- vmacro14667
